A KEGG organism pathway
Organism: Tatumella citrea (Prokaryotes > Bacteria > Enterobacteria > Tatumella)
Genes are placed on KEGG's reference pathway by orthology. The organism may not use every step.

## Reactions
* Phenyllactate <=> Phenylpyruvate. Phenyllactate + NAD+ <=> Phenylpyruvate + NADH + H+ (R01370, EC 1.1.1.237). Catalysed by hydroxycarboxylate dehydrogenase B: A7K98_05900.
* Phenylpyruvate <=> L-Phenylalanine. L-Phenylalanine + 2-Oxoglutarate <=> Phenylpyruvate + L-Glutamate (R00694, EC 2.6.1.1, 2.6.1.57, 2.6.1.9). Catalysed by aspartate aminotransferase: A7K98_02020, A7K98_02970; aspartate aminotransferase: A7K98_06910; histidinol-phosphate aminotransferase: A7K98_13070; aromatic-amino-acid transaminase: A7K98_18090.
* D-Phenylalanine => Phenylpyruvate. D-Phenylalanine + H2O + Quinone <=> Phenylpyruvate + Ammonia + Hydroquinone (R01374, EC 1.4.5.1). Catalysed by D-amino-acid dehydrogenase: A7K98_10505.
* 2-Phenylacetamide => Phenylacetic acid. 2-Phenylacetamide + H2O <=> Phenylacetic acid + Ammonia (R02540, EC 3.5.1.4). Catalysed by amidase: A7K98_02155, A7K98_07190, A7K98_18650.
* L-Phenylalanine => N-Acetyl-L-phenylalanine. Acetyl-CoA + L-Phenylalanine <=> CoA + N-Acetyl-L-phenylalanine (R00693, EC 2.3.1.53). Catalysed by L-phenylalanine/L-methionine N-acetyltransferase: A7K98_14700.
* L-Phenylalanine => 2-Phenylacetamide. L-Phenylalanine + Oxygen <=> 2-Phenylacetamide + CO2 (R00698, EC 1.11.1.21). Catalysed by catalase-peroxidase: A7K98_11350.
* Phenyllactate <=> Phenylpyruvate. Phenyllactate + NADP+ <=> Phenylpyruvate + NADPH + H+ (R01371, EC 1.1.1.237). Catalysed by hydroxycarboxylate dehydrogenase B: A7K98_05900.

## Compounds on the reference map, across all species
Pyruvate; Acetyl-CoA; Succinate; L-Phenylalanine; L-Tyrosine; Acetaldehyde; Succinyl-CoA; Fumarate; Phenylpyruvate; trans-Cinnamate; Benzoyl-CoA; Phenylacetyl-CoA; 2-Hydroxy-2,4-pentadienoate; Phenylacetaldehyde; 4-Hydroxyphenylacetate; 3-(2-Hydroxyphenyl)propanoate; trans-2-Hydroxycinnamate; alpha-Oxo-benzeneacetic acid; 3-Oxoadipyl-CoA; D-Phenylalanine; 2-Phenylacetamide; 2-Hydroxy-3-phenylpropenoate; N-Acetyl-L-phenylalanine; 4-Hydroxy-2-oxopentanoate; 3-(2,3-Dihydroxyphenyl)propanoate; Phenylacetylglutamine; 2-Hydroxy-6-oxonona-2,4-diene-1,9-dioate; Phenethylamine; 3-Hydroxyphenylacetate; Phenylacetylglycine; Phenyllactate; Phenylpropanoate; 2-Hydroxyphenylacetate; Phenylethyl alcohol; 2,6-Dihydroxyphenylacetate; Phenylacetic acid; 3-(3-Hydroxyphenyl)propanoic acid; cis-3-(Carboxy-ethyl)-3,5-cyclo-hexadiene-1,2-diol; trans-3-Hydroxycinnamate; cis-3-(3-Carboxyethenyl)-3,5-cyclohexadiene-1,2-diol; trans-2,3-Dihydroxycinnamate; 2-Hydroxy-6-ketononatrienedioate; 5-Carboxy-2-pentenoyl-CoA; (3S)-3-Hydroxyadipyl-CoA; Phenylglyoxylyl-CoA; 3-Oxo-5,6-dehydrosuberyl-CoA; 3-Oxo-5,6-dehydrosuberyl-CoA semialdehyde; 2-Oxepin-2(3H)-ylideneacetyl-CoA; 2-(1,2-Epoxy-1,2-dihydrophenyl)acetyl-CoA

Name of this pathway: Phenylalanine metabolism - Tatumella citrea
KEGG pathway tci00360
Class: Metabolism > Amino acid metabolism

## Related pathways
* Glycolysis / Gluconeogenesis; Citrate cycle (TCA cycle); Tyrosine metabolism; Benzoate degradation; Phenylalanine, tyrosine and tryptophan biosynthesis; Styrene degradation
